Organism: Marchantia polymorpha
Source: MapMan bin assignment (MapMan store resource 538)

Genes assigned to this bin (1):
- yp_009479726.1

MapMan bin: Cellular respiration > oxidative phosphorylation > cytochrome c oxidase complex > core components > component COX1
Identifier: 2.4.5.1.1
Parent bin: Cellular respiration > oxidative phosphorylation > cytochrome c oxidase complex > core components
